Organism: Lotus japonicus
Source: MapMan bin assignment (MapMan store resource 543)

Genes assigned to this bin (2):
- lotjagi6g1v0248600
- lotjagi4g1v0342500

MapMan bin: Coenzyme metabolism > thiamine pyrophosphate biosynthesis > thiamine diphosphate transporter
Identifier: 7.2.6
Parent bin: Coenzyme metabolism > thiamine pyrophosphate biosynthesis
